Organism: Paenibacillus polymyxa SC2, genome GCF_000164985.3 (Bacilli); 1 of 9 orthologous groups of one pathway present.

- LpxA, Acyl-[acyl carrier protein]--UDP-N-acetylglucosamine O-acyltransferase (COG1043; EC 2.3.1.129): PPSC2_RS39995 (WP_013370973.1, 213 aa)
  a (3R)-hydroxyacyl-[ACP] + UDP-N-acetyl-alpha-D-glucosamine = a UDP-3-O-[(3R)-3-hydroxyacyl]-N-acetyl-alpha-D-glucosamine + holo-[ACP]
Not found in this genome: LpxC (COG0774), LpxD (COG1044), LpxB (COG0763), LpxK (COG1663), KdsA (COG2877), KdsB (COG1212), KdtA (COG1519), LpxP (COG1560)

Pathway or system: Lipid A biosynthesis.
